L-phenylalanine biosynthesis in Ostreibacterium oceani

Class: Amino-acid biosynthesis. Proteins placed by automatic annotation (unreviewed entries).

Sub-pathway: phenylpyruvate from prephenate
Step 1 of 1: prephenate dehydratase (EC 4.2.1.51); chorismate mutase (EC 5.4.99.5). Genes: pheA (GCU85_04965, A0A6N7EW12)
  prephenate + H(+) = 3-phenylpyruvate + CO2 + H2O [RHEA:21648]
  chorismate = prephenate [RHEA:13897]
